DTTP biosynthesis in Francisella frigiditurris

Class: Pyrimidine metabolism. Proteins placed by automatic annotation (unreviewed entries).

Member: thymidylate synthase (EC 2.1.1.45). Genes: thyA (KX01_1083, A0A1J0KSL0)
  dUMP + (6R)-5,10-methylene-5,6,7,8-tetrahydrofolate = 7,8-dihydrofolate + dTMP [RHEA:12104]
